Fatty acid biosynthesis in Rugamonas brunnea

Class: Lipid metabolism. Proteins placed by automatic annotation (unreviewed entries).

Member: enoyl-[acyl-carrier-protein] reductase (NADH) (EC 1.3.1.9). Genes: fabI (H3H37_02265, A0A7W2ENR4), fabI (H3H37_12740, A0A7W2ESQ0)
  a 2,3-saturated acyl-[ACP] + NAD(+) = a (2E)-enoyl-[ACP] + NADH + H(+) [RHEA:10240]
Member: beta-ketoacyl-[acyl-carrier-protein] synthase III (EC 2.3.1.180). Genes: fabH (H3H37_00985, A0A7W2I9T9)
  malonyl-[ACP] + acetyl-CoA + H(+) = 3-oxobutanoyl-[ACP] + CO2 + CoA [RHEA:12080]
Member: 3-oxoacyl-[acyl-carrier-protein] reductase (EC 1.1.1.100). Genes: fabG (H3H37_00975, A0A7W2ENA3)
  a (3R)-hydroxyacyl-[ACP] + NADP(+) = a 3-oxoacyl-[ACP] + NADPH + H(+) [RHEA:17397]
Member: beta-ketoacyl-[acyl-carrier-protein] synthase I (EC 2.3.1.41); beta-ketoacyl-[acyl-carrier-protein] synthase II (EC 2.3.1.179). Genes: fabF (H3H37_00965, A0A7W2END3)
  a fatty acyl-[ACP] + malonyl-[ACP] + H(+) = a 3-oxoacyl-[ACP] + holo-[ACP] + CO2 [RHEA:22836]
  (9Z)-hexadecenoyl-[ACP] + malonyl-[ACP] + H(+) = 3-oxo-(11Z)-octadecenoyl-[ACP] + holo-[ACP] + CO2 [RHEA:55040]
Other members. Genes: acpP (H3H37_00970, A0A7W2ENA1), H3H37_17655 (A0A7W2EUK3)
